Organism: Trochodendron aralioides
Source: MapMan bin assignment (PLAZA 5.0)

Genes assigned to this bin (3):
- TAR369G1030
- TAR636G1259
- TAR636G2356

MapMan bin: Protein biosynthesis > translation initiation > Pre-Initiation Complex (PIC) module > eIF3 mRNA-to-PIC binding complex > component eIF3g
Identifier: 17.4.1.3.7
Parent bin: Protein biosynthesis > translation initiation > Pre-Initiation Complex (PIC) module > eIF3 mRNA-to-PIC binding complex
